Pathway: Ubiquinone and other terpenoid-quinone biosynthesis - Devosia rhizoryzae
KEGG pathway drh00130
Organism: Devosia rhizoryzae (Prokaryotes > Bacteria > Alphaproteobacteria > Devosia)
Derived from the reference map by orthology, which does not show that the pathway is active here.
Class: Metabolism > Metabolism of cofactors and vitamins

[Ubiquinone biosynthesis, prokaryotes, chorismate (+ polyprenyl-PP) => ubiquinol (module M00117, partly present)]
1. Chorismate <=> 4-Hydroxybenzoate. Reaction R01302. No gene is listed for this step.
2. 4-Hydroxybenzoate + all-trans-Polyprenyl diphosphate => 4-Hydroxy-3-polyprenylbenzoate. all-trans-Polyprenyl diphosphate + 4-Hydroxybenzoate <=> 4-Hydroxy-3-polyprenylbenzoate + Diphosphate (R05000, EC 2.5.1.39). Catalysed by 4-hydroxybenzoate polyprenyltransferase: JI748_10270.
3. 4-Hydroxy-3-polyprenylbenzoate => 2-Polyprenylphenol. Reaction R04985. No gene is listed for this step.
4. 2-Polyprenylphenol => 2-Polyprenyl-6-hydroxyphenol. Reaction R08768. No gene is listed for this step.
5. 2-Polyprenyl-6-hydroxyphenol => 2-Polyprenyl-6-methoxyphenol. 2-Polyprenyl-6-hydroxyphenol + S-Adenosyl-L-methionine <=> 2-Polyprenyl-6-methoxyphenol + S-Adenosyl-L-homocysteine (R08769, EC 2.1.1.222). Catalysed by 2-polyprenyl-6-hydroxyphenyl methylase / 3-demethylubiquinone-9 3-methyltransferase: ubiG (JI748_17235).
6. 2-Polyprenyl-6-methoxyphenol => 2-Methoxy-6-all-trans-polyprenyl-1,4-benzoquinol. 2-Polyprenyl-6-methoxyphenol + Oxygen <=> 2-Methoxy-6-all-trans-polyprenyl-1,4-benzoquinol + H2O (R12658, EC 1.14.13.-). Catalysed by 2-octaprenyl-6-methoxyphenol hydroxylase: JI748_06710, JI748_14070.
7. 2-Methoxy-6-all-trans-polyprenyl-1,4-benzoquinol => 5-Methoxy-2-methyl-3-(all-trans-polyprenyl)benzene-1,4-diol. S-Adenosyl-L-methionine + 2-Methoxy-6-all-trans-polyprenyl-1,4-benzoquinol <=> S-Adenosyl-L-homocysteine + 5-Methoxy-2-methyl-3-(all-trans-polyprenyl)benzene-1,4-diol (R09737, EC 2.1.1.201). Catalysed by demethylmenaquinone methyltransferase / 2-methoxy-6-polyprenyl-1,4-benzoquinol methylase: ubiE (JI748_14210).
8. 5-Methoxy-2-methyl-3-(all-trans-polyprenyl)benzene-1,4-diol => 3-Demethylubiquinol. Reaction R12067. No gene is listed for this step.
9. 3-Demethylubiquinol => Ubiquinol. S-Adenosyl-L-methionine + 3-Demethylubiquinol <=> S-Adenosyl-L-homocysteine + Ubiquinol (R12657, EC 2.1.1.64). Catalysed by 2-polyprenyl-6-hydroxyphenyl methylase / 3-demethylubiquinone-9 3-methyltransferase: ubiG.

[Further reactions]
Demethylmenaquinol => Menaquinol. Demethylmenaquinol + S-Adenosyl-L-methionine <=> Menaquinol + S-Adenosyl-L-homocysteine (R09736, EC 2.1.1.163). Catalysed by demethylmenaquinone methyltransferase / 2-methoxy-6-polyprenyl-1,4-benzoquinol methylase: ubiE.
Phylloquinone => Phylloquinol. Phylloquinone + NADH + H+ <=> Phylloquinol + NAD+ (R03816, EC 1.6.5.2). Catalysed by NAD(P)H dehydrogenase (quinone): JI748_05730, JI748_11015.
Menaquinone => Menaquinol. Menaquinone + H+ + NADH <=> Menaquinol + NAD+ (R02964, EC 1.6.5.2). Catalysed by NAD(P)H dehydrogenase (quinone): JI748_05730, JI748_11015.
4-Hydroxybenzoyl-CoA => 4-Hydroxybenzoate. 4-Hydroxybenzoyl-CoA + H2O <=> 4-Hydroxybenzoate + CoA (R01301, EC 3.1.2.23). Catalysed by 4-hydroxybenzoyl-CoA thioesterase: JI748_07070.
2-Polyprenyl-6-methoxyphenol + Oxygen <=> 2-Polyprenyl-6-methoxy-1,4-benzoquinone + H2O (R08773, EC 1.14.13.-). Catalysed by 2-octaprenyl-6-methoxyphenol hydroxylase: JI748_06710, JI748_14070.
2-Polyprenyl-6-methoxy-1,4-benzoquinone + S-Adenosyl-L-methionine <=> 2-Polyprenyl-3-methyl-6-methoxy-1,4-benzoquinone + S-Adenosyl-L-homocysteine (R08774). Catalysed by demethylmenaquinone methyltransferase / 2-methoxy-6-polyprenyl-1,4-benzoquinol methylase: ubiE.
